XMP biosynthesis via de novo pathway in Catellatospora coxensis

Class: Purine metabolism. Proteins placed by automatic annotation (unreviewed entries).

Sub-pathway: XMP from IMP
Step 1 of 1: IMP dehydrogenase (EC 1.1.1.205). Genes: guaB_2 (Cco03nite_24390, A0A8J3KYH1)
  IMP + NAD(+) + H2O = XMP + NADH + H(+) [RHEA:11708]
